Urate degradation in Martelella lutilitoris

Class: Purine metabolism. Proteins placed by automatic annotation (unreviewed entries).

Sub-pathway: (S)-allantoin from urate
Step 3 of 3: 2-oxo-4-hydroxy-4-carboxy-5-ureidoimidazoline decarboxylase (EC 4.1.1.97). Genes: uraD (FF124_12085, A0A5C4JQJ6)
  5-hydroxy-2-oxo-4-ureido-2,5-dihydro-1H-imidazole-5-carboxylate + H(+) = (S)-allantoin + CO2 [RHEA:26301]
